Phosphotransferase system (PTS) - Heyndrickxia sporothermodurans
KEGG pathway hspo02060
Organism: Heyndrickxia sporothermodurans (Prokaryotes > Bacteria > Bacilli > Heyndrickxia)
Projected from a reference pathway through KEGG orthologs, so not all of it need apply to this organism.
Only part of this genome's gene assignments is listed here.
Class: Environmental Information Processing > Membrane transport

Interactions and regulation (reference wiring, genes placed by orthology)
Key: -> activation, -| inhibition, => induced expression, =| repressed expression, --- binding, -+- dissociation, ..> indirect effect, -/- lost interaction, ... state change.
D-Glucose is linked to JGZ69_04420 [crr] (relation type not given)
JGZ69_04420 [crr] is linked to D-Glucose 6-phosphate (relation type not given)
pfkB is linked to beta-D-Fructose 1,6-bisphosphate (relation type not given)
Maltose/D-Glucose is linked to JGZ69_04420 [crr] (relation type not given)
JGZ69_04420 [crr] is linked to Maltose 6'-phosphate/D-Glucose 6-phosphate (relation type not given)
D-Glucose/D-Glucoside is linked to JGZ69_05320 [ptsG] (relation type not given)
JGZ69_05320 [ptsG] is linked to D-Glucose 6-phosphate (relation type not given)
Arbutin/Salicin/Cellobiose is linked to JGZ69_04420 [crr] (relation type not given)
JGZ69_04420 [crr] is linked to Arbutin 6-phosphate/Salicin 6-phosphate/6-Phospho-beta-D-glucosyl-(1,4)-D-glucose (relation type not given)
alpha,alpha-Trehalose is linked to the complex of treP + JGZ69_04420 [crr] (relation type not given)
The complex of treP + JGZ69_04420 [crr] is linked to alpha,alpha'-Trehalose 6-phosphate (relation type not given)
N-Acetylmuramate is linked to JGZ69_04420 [crr] (relation type not given)
JGZ69_04420 [crr] is linked to N-Acetylmuramic acid 6-phosphate (relation type not given)
Ascorbate is linked to JGZ69_09920 [ulaA] (relation type not given)
JGZ69_09920 [ulaA] is linked to L-Ascorbate 6-phosphate (relation type not given)
Cellobiose/Chitobiose is linked to JGZ69_11035 [celA] (relation type not given)
JGZ69_11035 [celA] is linked to N,N'-Diacetylchitobiose 6'-phosphate/6-Phospho-beta-D-glucosyl-(1,4)-D-glucose (relation type not given)

Genes
pfkB (JGZ69_21270): 1-phosphofructokinase [K00882; EC 2.7.1.56]
JGZ69_11035: PTS sugar transporter subunit IIB [K02760; EC 2.7.1.196, 2.7.1.205]
JGZ69_04420: PTS glucose transporter subunit IIA [K02777; EC 2.7.1.-]
treP (JGZ69_11315): trehalose PTS system EIIBC or EIIBCA component [K02819; EC 2.7.1.201]
JGZ69_09920: PTS ascorbate transporter subunit IIC [K03475]
ptsP (JGZ69_22300): phosphoenolpyruvate-protein phosphotransferase (PTS system enzyme I) [K08483; EC 2.7.3.9]
JGZ69_05320: PTS transporter subunit IIABC [K20118; EC 2.7.1.199]
